Type VII secretion system in Herbaspirillum seropedicae SmR1

Genome GCF_000143225.1 (Betaproteobacteria); 1 of 11 orthologous groups present.

- EccA, AAA family ATPase, includes type VII secretion system ATPase EccA (COG1223): HSERO_RS17385 (WP_013235416.1, 389 aa)
Not found in this genome: EccB (COG6049), EccC (COG6062), EccE (COG6050), EspE (COG6052), EspF (COG6053), EspG (COG6054), EspH (COG6055), EspJ (COG6056), EspK (COG6057), EssA (COG6051)
